Heme O biosynthesis in Brenneria alni

Class: Porphyrin-containing compound metabolism. Proteins placed by automatic annotation (unreviewed entries).

Sub-pathway: heme O from protoheme
Step 1 of 1: heme o synthase (EC 2.5.1.141). Genes: cyoE (BIY29_01340, A0A421DTA1)
  heme b + (2E,6E)-farnesyl diphosphate + H2O = Fe(II)-heme o + diphosphate [RHEA:28070]
